Clusters of the STRING functional association network
Organism: Trifolium pratense

CRAL/TRIO domain, and Protein phosphatase PTC7 homolog: L195_g051389, L195_g032894, L195_g037192, L195_g045187, L195_g003402, L195_g004350
Mitochondrial carrier protein, and PPM-type phosphatase, divalent cation binding: L195_g049520, L195_g028726, L195_g039628, L195_g047739, L195_g019337, L195_g022281, L195_g023072, L195_g002511, L195_g005680, L195_g008218, L195_g010339
Thiamine transport, and Mitochondrial carrier protein: L195_g049520, L195_g028726, L195_g039628, L195_g047739, L195_g022281, L195_g008218
Mixed, incl. Serine incorporator (Serinc), and Allergen V5/Tpx-1-related, conserved site: L195_g054409, L195_g029483, L195_g029503, L195_g029796, L195_g038612, L195_g039559, L195_g015336, L195_g044942, L195_g015341, L195_g016186, L195_g017711, L195_g021412, L195_g021648, L195_g023164, L195_g025576, L195_g025883, L195_g000513, L195_g001751, L195_g003413, L195_g005146, L195_g007749, L195_g009095, L195_g011550, L195_g014166
Mixed, incl. Allergen V5/Tpx-1-related, conserved site, and BRCA1-associated protein 2: L195_g054409, L195_g029503, L195_g029796, L195_g038612, L195_g044942, L195_g015341, L195_g016186, L195_g017711, L195_g023164, L195_g025576, L195_g025883, L195_g003413, L195_g005146, L195_g009095, L195_g014166
Protein Sgt1-like, and HSP90, C-terminal domain: L195_g059184, L195_g040041, L195_g042296, SGT1-1, L195_g007239
Mixed, incl. BRCA1-associated protein 2, and Venom allergen 5-like: L195_g054409, L195_g029503, L195_g015341, L195_g016186, L195_g025883, L195_g003413
EXS family, and Allergen V5/Tpx-1-related, conserved site: L195_g029796, L195_g038612, L195_g017711, L195_g005146, L195_g009095, L195_g014166
Serine incorporator (Serinc), and Lon protease, N-terminal domain superfamily: L195_g039559, L195_g021412, L195_g021648, L195_g000513, L195_g001751
Mixed, incl. Calcium permeable stress-gated cation channel 1-like, and EutQ-like cupin domain: L195_g048444, L195_g050089, L195_g051385, L195_g052460, L195_g055230, L195_g027565, L195_g032936, L195_g033504, L195_g035425, L195_g035669, L195_g038893, L195_g041813, L195_g043095, L195_g044820, L195_g047080, L195_g018141, L195_g018790, L195_g019128, L195_g020180, L195_g005098, L195_g025874, L195_g000333, L195_g001969, L195_g002189, L195_g003327, L195_g004299, L195_g007324, L195_g010580, L195_g014854
Mixed, incl. Calcium permeable stress-gated cation channel 1-like, and EutQ-like cupin domain: L195_g048444, L195_g050089, L195_g051385, L195_g055230, L195_g027565, L195_g032936, L195_g033504, L195_g035425, L195_g041813, L195_g043095, L195_g018141, L195_g018790, L195_g005098, L195_g000333, L195_g001969, L195_g002189, L195_g003327, L195_g004299, L195_g007324, L195_g010580, L195_g014854
Calcium permeable stress-gated cation channel 1-like, and Late embryogenesis abundant protein 1/2/D7: L195_g048444, L195_g051385, L195_g055230, L195_g027565, L195_g032936, L195_g033504, L195_g041813, L195_g043095, L195_g018141, L195_g018790, L195_g005098, L195_g000333, L195_g001969, L195_g003327, L195_g004299, L195_g014854
Calcium permeable stress-gated cation channel 1-like, and Late embryogenesis abundant protein 1/2/D7: L195_g051385, L195_g055230, L195_g027565, L195_g032936, L195_g033504, L195_g041813, L195_g018790, L195_g000333, L195_g001969, L195_g003327, L195_g004299
Calcium permeable stress-gated cation channel 1-like, and Xrn1, helical domain: L195_g055230, L195_g032936, L195_g033504, L195_g000333, L195_g004299
CSC1/OSCA1-like, N-terminal transmembrane domain, and Late embryogenesis abundant protein 1/2/D7: L195_g051385, L195_g027565, L195_g041813, L195_g001969, L195_g003327
Calcium-dependent channel, 7TM region, putative phosphate, and Sugar efflux transporter for intercellular exchange: L195_g048444, L195_g043095, L195_g018141, L195_g005098, L195_g014854
EutQ-like cupin domain, and Glycine-tRNA synthetase, heterodimeric: L195_g050089, L195_g035425, L195_g002189, L195_g007324, L195_g010580
Mixed, incl. CSC1/OSCA1-like, N-terminal transmembrane domain, and CSC1/OSCA1-like, cytosolic domain: L195_g052460, L195_g035669, L195_g038893, L195_g047080, L195_g019128, L195_g020180
Mixed, incl. Protein ENHANCED DISEASE RESISTANCE 2-like, and MEI2-like, RNA recognition motif 3: L195_g050411, L195_g027216, L195_g027224, L195_g021559, L195_g028483, L195_g028597, pleckstrin, L195_g034171, L195_g035281, L195_g043672, L195_g047191, L195_g009451, L195_g015622, L195_g015774, L195_g018913, L195_g021947, L195_g022699, L195_g022755, L195_g009257, L195_g023900, L195_g024231, L195_g024811, L195_g026057, L195_g026161, L195_g001173, L195_g003873, L195_g004326, L195_g007648, L195_g010892, L195_g007465, L195_g014236, L195_g014891
Mixed, incl. CCT motif, and Protein NLP: L195_g027216, L195_g021559, L195_g043672, L195_g047191, L195_g009451, L195_g015622, L195_g015774, L195_g018913, L195_g022699, L195_g026161, L195_g001173, L195_g004326, L195_g007648, L195_g010892, L195_g007465, L195_g014236, L195_g014891
Mixed, incl. CCT motif, and Protein NLP: L195_g027216, L195_g021559, L195_g009451, L195_g015622, L195_g015774, L195_g018913, L195_g022699, L195_g001173, L195_g004326, L195_g010892, L195_g007465, L195_g014236
CCT motif, and Transcription activator GLK1/2-like: L195_g027216, L195_g009451, L195_g018913, L195_g001173, L195_g010892, L195_g014236
Mixed, incl. Protein NLP, and MEI2-like, RNA recognition motif 1: L195_g021559, L195_g015622, L195_g015774, L195_g022699, L195_g004326, L195_g007465
Mixed, incl. Protein ENHANCED DISEASE RESISTANCE 2-like, and MEI2-like, RNA recognition motif 3: L195_g050411, L195_g027224, L195_g028483, L195_g028597, L195_g034171, L195_g035281, L195_g021947, L195_g022755, L195_g009257, L195_g023900, L195_g024231, L195_g024811, L195_g026057, L195_g003873
Protein ENHANCED DISEASE RESISTANCE 2-like, and PPM-type phosphatase, divalent cation binding: L195_g027224, L195_g028483, L195_g021947, L195_g022755, L195_g009257, L195_g003873
Heat shock protein Hsp90, conserved site, and Activator of Hsp90 ATPase, Aha1: L195_g053422, L195_g061959, L195_g046758, L195_g018952, L195_g025491
Mixed, incl. Iron-sulfur cluster assembly, and BolA protein: L195_g050485, L195_g050768, L195_g030958, L195_g052653, L195_g053245, L195_g053488, L195_g053837, L195_g062050, L195_g054678, L195_g055236, L195_g063261, L195_g055643, L195_g053752, L195_g027262, L195_g028360, L195_g029803, L195_g031374, L195_g036975, L195_g040427, L195_g041139, L195_g041536, L195_g044043, L195_g044135, L195_g044275, L195_g044599, L195_g045557, L195_g046773, L195_g046999, anamorsin, L195_g015614, L195_g016495, L195_g016629, L195_g016722, L195_g017581, L195_g018533, L195_g018681, L195_g020927, L195_g022418, L195_g023960, L195_g024339, L195_g026605, L195_g000387, L195_g001472, L195_g001607, L195_g001606, anamorsin-3, L195_g002964, L195_g003362, L195_g005555, L195_g005554, L195_g006324, L195_g006953, L195_g007105, L195_g009334, L195_g010661, L195_g011426, L195_g014651
Mixed, incl. Iron-sulfur cluster assembly, and BolA protein: L195_g050485, L195_g050768, L195_g030958, L195_g052653, L195_g053488, L195_g053837, L195_g062050, L195_g054678, L195_g055236, L195_g063261, L195_g055643, L195_g053752, L195_g027262, L195_g028360, L195_g029803, L195_g036975, L195_g040427, L195_g041536, L195_g044043, L195_g044135, L195_g044275, L195_g044599, L195_g045557, L195_g046773, L195_g046999, anamorsin, L195_g015614, L195_g016495, L195_g016629, L195_g016722, L195_g017581, L195_g018533, L195_g022418, L195_g023960, L195_g024339, L195_g026605, L195_g000387, L195_g001472, L195_g001607, L195_g001606, anamorsin-3, L195_g002964, L195_g003362, L195_g005555, L195_g005554, L195_g006324, L195_g006953, L195_g007105, L195_g010661, L195_g011426, L195_g014651
Iron-sulfur cluster assembly, and BolA protein: L195_g050485, L195_g030958, L195_g052653, L195_g053488, L195_g053837, L195_g062050, L195_g054678, L195_g055236, L195_g063261, L195_g055643, L195_g053752, L195_g027262, L195_g028360, L195_g029803, L195_g036975, L195_g040427, L195_g044043, L195_g044275, L195_g044599, L195_g045557, L195_g046773, L195_g046999, anamorsin, L195_g015614, L195_g016629, L195_g017581, L195_g022418, L195_g023960, L195_g024339, L195_g026605, L195_g000387, L195_g001472, anamorsin-3, L195_g002964, L195_g003362, L195_g005555, L195_g005554, L195_g006324, L195_g006953, L195_g007105, L195_g010661, L195_g011426, L195_g014651
Iron-sulfur cluster assembly, and BolA protein: L195_g053488, L195_g053837, L195_g054678, L195_g055236, L195_g063261, L195_g053752, L195_g027262, L195_g028360, L195_g029803, L195_g036975, L195_g040427, L195_g044043, L195_g045557, L195_g046773, L195_g046999, anamorsin, L195_g015614, L195_g022418, L195_g023960, L195_g026605, anamorsin-3, L195_g002964, L195_g003362, L195_g005555, L195_g005554, L195_g006324, L195_g006953, L195_g007105, L195_g010661, L195_g011426, L195_g014651
Mixed, incl. CIA complex, and Iron hydrogenase: L195_g053488, L195_g027262, L195_g028360, L195_g029803, L195_g036975, L195_g045557, L195_g046999, L195_g015614, L195_g022418, L195_g005555, L195_g005554, L195_g006324, L195_g007105, L195_g011426, L195_g014651
CIA complex, and Iron hydrogenase: L195_g053488, L195_g027262, L195_g028360, L195_g015614, L195_g022418, L195_g005554, L195_g006324, L195_g007105, L195_g011426, L195_g014651
CIA complex, and MIP18 family: L195_g053488, L195_g027262, L195_g028360, L195_g011426, L195_g014651
BolA protein, and Monothiol glutaredoxin-related: L195_g053837, L195_g055236, L195_g053752, L195_g040427, L195_g044043, L195_g046773, anamorsin, L195_g023960, L195_g026605, anamorsin-3, L195_g002964, L195_g003362, L195_g010661
BolA protein, and Monothiol glutaredoxin-related: L195_g055236, L195_g044043, L195_g026605, L195_g002964, L195_g010661
Mixed, incl. Anamorsin, and GIY-YIG endonuclease superfamily: L195_g053837, L195_g053752, L195_g040427, L195_g046773, anamorsin-3
ATP-dependent FeS chaperone activity, and Phenylpropanoid metabolism: L195_g050485, L195_g030958, L195_g052653, L195_g044599, L195_g016629, L195_g000387
Formiminotransferase domain, and Essential protein Yae1, N-terminal: L195_g041536, L195_g044135, L195_g016495, L195_g016722, L195_g018533, L195_g001606
Protein destabilization, and Zinc finger, RING-type, eukaryotic: L195_g053245, L195_g041139, L195_g018681, L195_g020927, L195_g009334
Vegetative phase change, and HSP90, C-terminal domain: L195_g059732, L195_g043730, L195_g024834, L195_g011441, L195_g013385, L195_g013856
